L-arginine degradation via ADI pathway in Actinomyces johnsonii F0542

Class: Amino-acid degradation. Proteins placed by automatic annotation (unreviewed entries).

Sub-pathway: carbamoyl phosphate from L-arginine
Step 1 of 2: arginine deiminase (EC 3.5.3.6). Genes: arcA (HMPREF1979_02616, U1RVG0)
  L-arginine + H2O = L-citrulline + NH4(+) [RHEA:19597]
